Gut microbiome atlas model msp_1995: Inositol phosphate metabolism
Organism: unclassified RF39 Mollicutes (metagenomic species pangenome msp_1995)
3 reactions.
The model file names no subsystems; reactions are grouped by the subsystem or pathway that their identifiers have in BiGG, VMH, KEGG or MetaCyc, so a group may be only a fragment of its pathway.

reaction | equation | compartment | EC | gene rule | PMID
rxn00881: myo-Inositol 1-phosphate phosphahydrolase | H2O + Inositol 1-phosphate => Phosphate + H+ + L-Inositol | cytosol | 3.1.3.25 | - | -
rxn00882: myo-Inositol 4-phosphate phosphahydrolase | H2O + Inositol 4-phosphate => Phosphate + H+ + L-Inositol | cytosol | 3.1.3.25 | - | -
rxn01176: 5-Dehydro-2-deoxy-D-glyconate-6-phosphate | Glycerone-phosphate + 3-Oxopropanoate => DKHP | cytosol | 4.1.2.29, 4.1.2.13 | - | -